Pathway: Phosphotransferase system (PTS) - Kurthia zopfii
KEGG pathway kzo02060
Organism: Kurthia zopfii (Prokaryotes > Bacteria > Bacilli > Kurthia)
Projected from a reference pathway through KEGG orthologs, so not all of it need apply to this organism.
Class: Environmental Information Processing > Membrane transport

[Interactions and regulation (reference wiring, genes placed by orthology)]
ptsI activates ptsH by phosphorylation.
ptsH activates ptsG by phosphorylation.
ptsG is linked to N-Acetyl-D-glucosamine 6-phosphate (relation type not given).
N-Acetyl-D-glucosamine is linked to ptsG (relation type not given).

[Genes]
ptsI (NCTC404_02595): Phosphoenolpyruvate-protein phosphotransferase [K08483; EC 2.7.3.9]
ptsH (NCTC404_02596): Phosphocarrier protein HPr [K02784]
ptsG (NCTC404_02600): EIICBA-Glc [K02804; EC 2.7.1.193]
